# GRK5
Organism: Homo sapiens
Modification: phosphorylation
Evidence: text mining, prediction, high-throughput screens or automatic expansion of pathway diagrams; not curated as such by hand; the effect may be indirect
Protein name: G protein-coupled receptor kinase 5

Proteins and sites reported downstream:
1. CAMK2A: Ser333 [PhosphoNetworks]; Thr336 [PhosphoNetworks]
2. ENO1: Thr100 [PhosphoNetworks]; Ser254 [PhosphoNetworks]; Ser419 [PhosphoNetworks]
3. LRP6: Ser1490 [NCI-PID; PMID 19801552]
4. NFKBIA: Ser32 [REACH; PMID 22095977]; Ser36 [REACH; PMID 22095977]
5. NPM1: Ser4 [REACH, RLIMS-P; PMID 22467873, 27326393]; Thr199 [REACH, Sparser; PMID 33507833]
6. OPRM1: Ser377 [REACH; PMID 32444688]
7. PINX1: Ser161 [PhosphoNetworks]; Thr170 [PhosphoNetworks]
8. RGCC: Ser97 [PhosphoNetworks]
9. ZYX: Ser143 [PhosphoNetworks]